Organism: Thermomonas brevis. Proteins placed by automatic annotation (unreviewed entries).

Other members. Genes: acpP (H9L17_04385, A0A7G9QVM0)

Pathway: KDO(2)-lipid A biosynthesis (glycolipid biosynthesis) in Thermomonas brevis.
